DTTP biosynthesis in Bifidobacterium scardovii

Class: Pyrimidine metabolism. Proteins placed by automatic annotation (unreviewed entries).

Member: thymidylate synthase (EC 2.1.1.45). Genes: thyA (BSCA_1232, A0A087DK85)
  dUMP + (6R)-5,10-methylene-5,6,7,8-tetrahydrofolate = 7,8-dihydrofolate + dTMP [RHEA:12104]
